2041036.3 (emmamglass/ProbioticsAndWomensHealth): alpha-Linolenic acid metabolism
Organism: Corynebacterium gottingense
3 reactions and 1 gene.
The model file names no subsystems; reactions are grouped by the subsystem or pathway that their identifiers have in BiGG, VMH, KEGG or MetaCyc, so a group may be only a fragment of its pathway.
Gene identifiers with a prefix, such as cef:CE0673, appear to be sequence matches in KEGG and can belong to other species.

reaction | equation | compartment | EC | gene rule | PMID
rxn07689_c: rxn07689 | (+)-7-Isojasmonic acid CoA + Acetyl-CoA <-> 3-Oxo-OPC4-CoA + CoA | cytosol | 2.3.1.16 | cef:CE0673 | -
rxn07681_c: rxn07681 | OPC6-CoA + Acetyl-CoA <-> 3-Oxo-OPC8-CoA + CoA | cytosol | 2.3.1.16 | cef:CE0673 | -
rxn07685_c: rxn07685 | OPC4-CoA + Acetyl-CoA <-> 3-Oxo-OPC6-CoA + CoA | cytosol | 2.3.1.16 | cef:CE0673 | -